A KEGG organism pathway
Organism: Thermosipho sp. 1070 (Prokaryotes > Bacteria > Thermotogota > Thermosipho)
The steps and any description are KEGG's general ones. This genome's genes are matched to them by orthology.

[Genes]
  Y592_03200: D-alanine--D-alanine ligase [K01921; EC 6.3.2.4]
  Y592_05930: alanine racemase [K01775; EC 5.1.1.1]
  Y592_03210: Mur ligase [K01929; EC 6.3.2.10]
  mraY (Y592_03955): phospho-N-acetylmuramoyl-pentapeptide-transferase [K01000; EC 2.7.8.13]
  Y592_05285: UDP-N-acetylglucosamine--N-acetylmuramyl-(pentapeptide) pyrophosphoryl-UDP N-acetylglucosamine transferase [K02563; EC 2.4.1.227]

The pathway described above: Vancomycin resistance - Thermosipho sp. 1070
KEGG pathway ther01502
Class: Human Diseases > Drug resistance: antimicrobial
